Oxidative phosphorylation in Polynucleobacter duraquae

Class: Energy metabolism. Proteins placed by automatic annotation (unreviewed entries).

Member: cytochrome-c oxidase (EC 7.1.1.9). Genes: CL55_00016260 (A0A0E3V1A4), CL55_00019240 (A0A0E3ZN20)
  4 Fe(II)-[cytochrome c] + O2 + 8 H(+)(in) = 4 Fe(III)-[cytochrome c] + 2 H2O + 4 H(+)(out) [RHEA:11436]
Other members. Genes: CL55_00016230 (A0A0E3ZN57)
